CTP biosynthesis via salvage pathway in Flavobacterium enshiense DK69

Class: Pyrimidine metabolism. Proteins placed by automatic annotation (unreviewed entries).

Sub-pathway: CTP from cytidine
Step 1 of 3: uridine/cytidine kinase (EC 2.7.1.48). Genes: Q767_01430 (V6S7A7)
  cytidine + ATP = CMP + ADP + H(+) [RHEA:24674]
  uridine + ATP = UMP + ADP + H(+) [RHEA:16825]
